One subsystem of Path2Models BMID000000142644, a genome-scale metabolic model of Cycloclasticus sp. (strain P1): 26 reactions and 28 genes.
The model assigns no subsystems; reactions are grouped by the KEGG pathway of their KEGG reaction, so a group may be only a fragment of its pathway. Arrows are two-way because the pipeline did not curate directions.

reaction | equation | compartment | EC | gene rule | PMID
oxalosuccinate carboxy-lyase (2-oxoglutarate-forming) | H(+) + oxalatosuccinate(3-) <-> CO(2) + 2-oxoglutarate | intracellular | 1.1.1.41, 1.1.1.42, 4.1.1.- | Q91_1570 | -
R00621 | 2 H(+) + 2-oxoglutarate + Thiamine diphosphate <-> CO(2) + 3-Carboxy-1-hydroxypropyl-ThPP | intracellular | 1.2.4.2 | Q91_1419 or Q91_1420 or Q91_1421 or Q91_1906 | -
R03316 | [Dihydrolipoyllysine-residue succinyltransferase] S-succinyldihydrolipoyllysine + Thiamine diphosphate <-> 3-Carboxy-1-hydroxypropyl-ThPP + Enzyme N6-(lipoyl)lysine | intracellular | 1.2.4.2 | Q91_1419 or Q91_1420 or Q91_1421 or Q91_1906 | -
R03270 | H(+) + [Dihydrolipoyllysine-residue acetyltransferase] S-acetyldihydrolipoyllysine + Thiamine diphosphate <-> 2-Hydroxyethyl-ThPP + Enzyme N6-(lipoyl)lysine | intracellular | 1.2.4.1 | Q91_1908 or Q91_1421 or Q91_1906 or Q91_1907 | -
pyruvate:thiamin diphosphate acetaldehydetransferase (decarboxylating) | H(+) + H(+) + pyruvate + Thiamine diphosphate <-> CO(2) + 2-Hydroxyethyl-ThPP | intracellular | 1.2.4.1, 2.2.1.6, 4.1.1.1 | Q91_1908 or Q91_0207 or Q91_0208 or Q91_1422 or Q91_1421 or Q91_1906 or Q91_1907 | -
ATP:oxaloacetate carboxy-lyase (transphosphorylating;phosphoenolpyruvate-forming) | CO(2) + ADP + phosphoenolpyruvate <-> ATP + oxaloacetate | intracellular | 4.1.1.49 | Q91_1439 | -
acetyl-CoA:oxaloacetate C-acetyltransferase (thioester-hydrolysing) | H2O + acetyl-CoA(4-) + oxaloacetate <-> H(+) + CoA + citrate | intracellular | 2.3.3.1, 2.3.3.3, 4.1.3.7 | Q91_0050 or Q91_1187 or Q91_1423 or Q91_1215 | -
citrate hydro-lyase (cis-aconitate-forming) | H2O + cis-aconitate(3-) <-> citrate | intracellular | 4.2.1.3, 4.2.1.4 | Q91_0261 or Q91_1092 | -
acetyl-CoA:oxaloacetate C-acetyltransferase [(pro-S)-carboxymethyl-forming, ADP-phosphorylating] | CoA + citrate + ATP <-> acetyl-CoA(4-) + oxaloacetate + ADP + phosphate | intracellular | 2.3.3.8, 4.1.3.6 | Q91_0050 or Q91_1187 or Q91_1423 or Q91_1215 | -
acetyl-CoA:enzyme N6-(dihydrolipoyl)lysine S-acetyltransferase | dihydrolipoylprotein + acetyl-CoA(4-) <-> CoA + [Dihydrolipoyllysine-residue acetyltransferase] S-acetyldihydrolipoyllysine | intracellular | 2.3.1.12 | Q91_1907 or Q91_1421 or Q91_1906 or Q91_1908 | -
pyruvate:ferredoxin 2-oxidoreductase (CoA-acetylating) | H(+) + CO(2) + reduced ferredoxin + acetyl-CoA(4-) <-> CoA + oxidized ferredoxin + pyruvate | intracellular | 1.2.7.-, 1.2.7.1 | Q91_1421 or Q91_1906 or Q91_1907 or Q91_1908 | -
2-oxoglutarate:ferredoxin oxidoreductase (decarboxylating) | 2 H(+) + CO(2) + 2 reduced ferredoxin + succinyl-CoA(5-) <-> CoA + 2 oxidized ferredoxin + 2-oxoglutarate | intracellular | 1.2.7.3 | Q91_1419 or Q91_1420 or Q91_1421 or Q91_1906 | -
Isocitrate:NAD+ oxidoreductase (decarboxylating) | NAD(+) + isocitrate(3-) <-> NADH(2-) + CO(2) + 2-oxoglutarate | intracellular | 1.1.1.286, 1.1.1.41 | Q91_1570 | -
GTP:oxaloacetate carboxy-lyase (adding GTP;phosphoenolpyruvate-forming) | H(+) + oxaloacetate + GTP <-> CO(2) + GDP(2-) + phosphoenolpyruvate | intracellular | 4.1.1.32 | Q91_1439 | -
ITP:oxaloacetate carboxy-lyase (adding ITP; phosphoenolpyruvate-forming) | H(+) + CO(2) + phosphoenolpyruvate + IDP <-> ITP(3-) + oxaloacetate | intracellular | 4.1.1.32, 4.1.1.49 | Q91_1439 | -
Succinate:CoA ligase (IDP-forming) | H(+) + phosphate + IDP + succinyl-CoA(5-) <-> CoA + succinate(2-) + ITP(3-) | intracellular | 6.2.1.4 | Q91_0296 or Q91_0297 | -
Succinate:CoA ligase (ADP-forming) | ADP + phosphate + succinyl-CoA(5-) <-> CoA + succinate(2-) + ATP | intracellular | 6.2.1.4, 6.2.1.5 | Q91_0296 or Q91_0297 | -
Succinate:CoA ligase (GDP-forming) | H(+) + CoA + succinate(2-) + GTP <-> GDP(2-) + phosphate + succinyl-CoA(5-) | intracellular | 6.2.1.4 | Q91_0296 or Q91_0297 | -
succinyl-CoA:enzyme N6-(dihydrolipoyl)lysine S-succinyltransferase | dihydrolipoylprotein + succinyl-CoA(5-) <-> CoA + [Dihydrolipoyllysine-residue succinyltransferase] S-succinyldihydrolipoyllysine | intracellular | 2.3.1.61 | Q91_1420 or Q91_1419 or Q91_1421 or Q91_1906 | -
Succinate:ubiquinone oxidoreductase | succinate(2-) + Ubiquinone <-> Ubiquinol + fumarate(2-) | intracellular | 1.3.5.1 | Q91_1062 or Q91_1063 or Q91_1064 or Q91_1065 | -
(S)-malate hydro-lyase (fumarate-forming) | H2O + fumarate(2-) <-> (S)-malate | intracellular | 4.2.1.2 | Q91_1428 | -
(S)-malate:NAD+ oxidoreductase | H(+) + NADH(2-) + oxaloacetate <-> NAD(+) + (S)-malate | intracellular | 1.1.1.299, 1.1.1.37, 1.1.1.38 | Q91_1444 | -
enzyme N6-(dihydrolipoyl)lysine:NAD+ oxidoreductase | H(+) + NADH(2-) + Enzyme N6-(lipoyl)lysine <-> dihydrolipoylprotein + NAD(+) | intracellular | 1.8.1.4 | Q91_1421 or Q91_1906 or Q91_1419 or Q91_1420 or Q91_1907 or Q91_1908 | -
Pyruvate:carbon-dioxide ligase (ADP-forming) | pyruvate + ATP + bicarbonate <-> H(+) + oxaloacetate + ADP + phosphate | intracellular | 6.4.1.1 | Q91_0722 or Q91_0723 or Q91_0724 | -
Isocitrate:NADP+ oxidoreductase | H(+) + oxalatosuccinate(3-) + NADPH <-> NADP(+) + isocitrate(3-) | intracellular | 1.1.1.42 | Q91_1570 | -
isocitrate hydro-lyase (cis-aconitate-forming) | H2O + cis-aconitate(3-) <-> isocitrate(3-) | intracellular | 4.2.1.3 | Q91_0261 or Q91_1092 | -

Genes: Q91_1908, Q91_0207, Q91_0208, Q91_1422, Q91_1421, Q91_1906, Q91_1907, Q91_1419, Q91_1420, Q91_1439, Q91_0296, Q91_0297, Q91_1570, Q91_1428, Q91_0261, Q91_1092, Q91_0050, Q91_1187, Q91_1423, Q91_1215, Q91_1444, Q91_0722, Q91_0723, Q91_0724, Q91_1062, Q91_1063, Q91_1064, Q91_1065

Subsystem: Citrate cycle (TCA cycle)